Organism: Prunus persica

Inferred computationally, by protein orthology, from the curated rice pathway; names of forms and residue numbers follow that pathway's proteins.

Steps (the source gives no order; links and order are inferred where one step's product is used by another):

1. expression of ICE1 homolog
Outputs: LOC18782429
Location: nucleoplasm
Next: step 3, step 2

2. expression of MYB15 homolog
Outputs: Homologues of MYB15 homolog
Location: nucleoplasm
Inhibitors (-): LOC18782429
Where:
  Homologues of MYB15 homolog = any of LOC18789643, LOC18772658
Next: step 3

3. expression of CBF1 homolog
Outputs: CBF1 homolog
Location: nucleoplasm
Positive regulators: LOC18782429
Inhibitors (-): Homologues of MYB15 homolog
Where:
  CBF1 homolog = any of CBF1 homolog, Homologues of DREB1C, Homologues of CBF1 homolog, Homologues of DREB1G
  Homologues of DREB1C = any of LOC18777414, DREB, CBF, LOC18776400, LOC18778067, LOC18776409
  Homologues of CBF1 homolog = any of CBF1 homolog (LOC18777414), CBF1 homolog (DREB), CBF1 homolog, CBF1 homolog (LOC18776400), CBF1 homolog (LOC18778067), CBF1 homolog (LOC18776409)
  Homologues of DREB1G = any of DREB1G (LOC18777414), DREB1G, DREB1G (CBF), DREB1G (LOC18776400), DREB1G (LOC18778067), DREB1G (LOC18776409)
Next: step 6, step 4

4. expression of RAP2-1 homolog
Outputs: Homologues of RAP2.1 homolog
Location: nucleoplasm
Positive regulators: CBF1 homolog
Where:
  Homologues of RAP2.1 homolog = any of PRUPE_6G176400, LOC18773759, LOC18789186, PRUPE_1G464400

5. expression of LOS2 homolog
Outputs: LOS2 homolog
Location: nucleoplasm
Where:
  LOS2 homolog = any of LOS2 homolog (LOC18786228), LOC18786228
Next: step 6

6. expression of ZAT10 homolog
Outputs: LOC18766794
Location: nucleoplasm
Inhibitors (-): CBF1 homolog | LOS2 homolog

7. expression of CTB1
Outputs: LOC18774327
Location: nucleoplasm

8. expression of FR6
Outputs: LOC18778260
Location: nucleoplasm

Participating genes (17): CBF, DREB, LOC18766794, LOC18772658, LOC18773759, LOC18774327, LOC18776400, LOC18776409, LOC18777414, LOC18778067, LOC18778260, LOC18782429, LOC18786228, LOC18789186, LOC18789643, PRUPE_1G464400, PRUPE_6G176400

These steps make up the pathway: Response to cold temperature
Plant Reactome R-PPE-8879007; GO: response to cold (GO:0009409)

Part of: Responses to stimuli: abiotic stimuli and stresses